Organism: Psychromicrobium silvestre. Proteins placed by automatic annotation (unreviewed entries).

Sub-pathway: 5-phospho-alpha-D-ribose 1-diphosphate from D-ribose 5-phosphate (route I)
Step 1 of 1: ribose-phosphate diphosphokinase (EC 2.7.6.1). Genes: prs (FHU41_002821, A0A7Y9LVY9)
  D-ribose 5-phosphate + ATP = 5-phospho-alpha-D-ribose 1-diphosphate + AMP + H(+) [RHEA:15609]

Pathway: 5-phospho-alpha-D-ribose 1-diphosphate biosynthesis (metabolic intermediate biosynthesis) in Psychromicrobium silvestre.
